Folate biosynthesis in Kordia SMS9

Genome GCF_003352465.1 (Bacteroidota); 7 of 9 orthologous groups present.

- FolE, GTP cyclohydrolase I (COG0302; EC 3.5.4.16): KORDIASMS9_RS13850 (WP_114903407.1, 233 aa), KORDIASMS9_RS18700 (WP_114904311.1, 198 aa), KORDIASMS9_RS22165 (WP_114904948.1, 226 aa)
- NIF3, GTP cyclohydrolase II (COG0327; EC 3.5.4.16): KORDIASMS9_RS10825 (WP_114902861.1, 364 aa)
- FolB, Dihydroneopterin aldolase (COG1539; EC 4.1.2.25): KORDIASMS9_RS05420 (WP_114901864.1, 119 aa)
- FolK, 7,8-dihydro-6-hydroxymethylpterin-pyrophosphokinase (COG0801; EC 2.7.6.3): KORDIASMS9_RS08675 (WP_240321161.1, 373 aa)
- FolP, Dihydropteroate synthase (COG0294; EC 2.5.1.15): KORDIASMS9_RS22075 (WP_240321101.1, 274 aa)
- FolC, Folylpolyglutamate synthase/Dihydrofolate synthase (COG0285; EC 6.3.2.12;EC 6.3.2.17): KORDIASMS9_RS00910 (WP_114901040.1, 406 aa)
- FolA, Dihydrofolate reductase (COG0262; EC 1.5.1.3): KORDIASMS9_RS09350 (WP_114902593.1, 312 aa)
Not found in this genome: FolE2 (COG1469), PhoA (COG1785)
